Glycolysis in Jeotgalibacillus alimentarius

Class: Carbohydrate degradation. Proteins placed by automatic annotation (unreviewed entries).

Sub-pathway: D-glyceraldehyde 3-phosphate and glycerone phosphate from D-glucose
Step 2 of 4: glucose-6-phosphate isomerase (EC 5.3.1.9). Genes: pgi (KP77_24390, A0A0C2VQZ3)
  alpha-D-glucose 6-phosphate = beta-D-fructose 6-phosphate [RHEA:11816]
Step 3 of 4: 6-phosphofructokinase (EC 2.7.1.11). Genes: pfkA (KP77_02190, A0A0C2WB08)
  beta-D-fructose 6-phosphate + ATP = beta-D-fructose 1,6-bisphosphate + ADP + H(+) [RHEA:16109]
Step 4 of 4: fructose-bisphosphate aldolase (EC 4.1.2.13). Genes: fda (KP77_33530, A0A0C2VFC8)
  beta-D-fructose 1,6-bisphosphate = D-glyceraldehyde 3-phosphate + dihydroxyacetone phosphate [RHEA:14729]

Sub-pathway: D-glyceraldehyde 3-phosphate from glycerone phosphate
Step 1 of 1: triose-phosphate isomerase (EC 5.3.1.1). Genes: tpiA (KP77_26280, A0A0C2VQ06)
  D-glyceraldehyde 3-phosphate = dihydroxyacetone phosphate [RHEA:18585]

Sub-pathway: pyruvate from D-glyceraldehyde 3-phosphate
Step 2 of 5: phosphoglycerate kinase (EC 2.7.2.3). Genes: pgk (KP77_26290, A0A0C2VC69)
  (2R)-3-phosphoglycerate + ATP = (2R)-3-phospho-glyceroyl phosphate + ADP [RHEA:14801]
Step 3 of 5: phosphoglycerate mutase (2,3-diphosphoglycerate-dependent) (EC 5.4.2.11); phosphoglycerate mutase (2,3-diphosphoglycerate-independent) (EC 5.4.2.12). Genes: gpmI (KP77_26270, A0A0C2R8G9)
  (2R)-2-phosphoglycerate = (2R)-3-phosphoglycerate [RHEA:15901]
Step 4 of 5: phosphopyruvate hydratase (EC 4.2.1.11). Genes: eno (KP77_26250, A0A0C2VRB7)
  (2R)-2-phosphoglycerate = phosphoenolpyruvate + H2O [RHEA:10164]
Step 5 of 5: pyruvate kinase (EC 2.7.1.40). Genes: KP77_02200 (A0A0C2SGZ0)
  pyruvate + ATP = phosphoenolpyruvate + ADP + H(+) [RHEA:18157]
